Cell cycle organisation > DNA replication > initiation > GINS DNA replication fork maintenance complex > component PSF1
Oryza sativa ssp. indica, MapMan bin assignment (PLAZA 5.0)

Identifier: 13.2.2.5.1
Parent bin: Cell cycle organisation > DNA replication > initiation > GINS DNA replication fork maintenance complex

Genes assigned to this bin (1):
- OsR498G0510970900.01
